MapMan bin: Protein homeostasis > autophagy > initiation complex
Species: Oryza alta
Database: MapMan bin assignment (PLAZA 5.0)
Identifier: 19.3.1
Parent bin: Protein homeostasis > autophagy
Child terms with annotated genes: Protein homeostasis > autophagy > initiation complex > kinase component ATG1 (4); Protein homeostasis > autophagy > initiation complex > accessory component ATG13 (6); Protein homeostasis > autophagy > initiation complex > multifunctional scaffold component ATG11 (2); Protein homeostasis > autophagy > initiation complex > accessory component ATG101 (4)

Protein homeostasis > autophagy > initiation complex > kinase component ATG1 (4):
- GWHGAZTO000217
- GWHGAZTO001711
- GWHGAZTO021851
- GWHGAZTO023277

Protein homeostasis > autophagy > initiation complex > accessory component ATG13 (6):
- GWHGAZTO010594
- GWHGAZTO019761
- GWHGAZTO030684
- GWHGAZTO062763
- GWHGAZTO071426
- GWHGAZTO080334

Protein homeostasis > autophagy > initiation complex > multifunctional scaffold component ATG11 (2):
GWHGAZTO016829, GWHGAZTO068569

Protein homeostasis > autophagy > initiation complex > accessory component ATG101 (4):
- GWHGAZTO014752
- GWHGAZTO066519
- GWHGAZTO066345
- GWHGAZTO014625
